# Vitamin B6 metabolism - Thiomonas intermedia
KEGG pathway tin00750
Organism: Thiomonas intermedia (Prokaryotes > Bacteria > Betaproteobacteria > Thiomonas)
Projected from a reference pathway through KEGG orthologs, so not all of it need apply to this organism.
Class: Metabolism > Metabolism of cofactors and vitamins

## Pyridoxal phosphate biosynthesis, erythrose-4P => pyridoxal-P (module M00124, partly present)
Step 1: D-Erythrose 4-phosphate <=> 4-Phospho-D-erythronate. Reaction R01825. No gene is listed for this step.
Step 2: 4-Phospho-D-erythronate <=> 2-Oxo-3-hydroxy-4-phosphobutanoate. Reaction R04210. No gene is listed for this step.
Step 3: 2-Oxo-3-hydroxy-4-phosphobutanoate <=> O-Phospho-4-hydroxy-L-threonine. O-Phospho-4-hydroxy-L-threonine + 2-Oxoglutarate <=> 2-Oxo-3-hydroxy-4-phosphobutanoate + L-Glutamate (R05085, EC 2.6.1.52). Catalysed by phosphoserine aminotransferase: Tint_1871.
Step 4: O-Phospho-4-hydroxy-L-threonine => 2-Amino-3-oxo-4-phosphonooxybutyrate. O-Phospho-4-hydroxy-L-threonine + NAD+ <=> 2-Amino-3-oxo-4-phosphonooxybutyrate + NADH + H+ (R05681, EC 1.1.1.262). Catalysed by 4-hydroxythreonine-4-phosphate dehydrogenase: Tint_0875.
Step 5: 2-Amino-3-oxo-4-phosphonooxybutyrate => 3-Amino-2-oxopropyl phosphate. 2-Amino-3-oxo-4-phosphonooxybutyrate <=> 3-Amino-2-oxopropyl phosphate + CO2 (R07406, EC 1.1.1.262). Catalysed by 4-hydroxythreonine-4-phosphate dehydrogenase: Tint_0875.
Step 6: 3-Amino-2-oxopropyl phosphate => Pyridoxine phosphate. 3-Amino-2-oxopropyl phosphate + 1-Deoxy-D-xylulose 5-phosphate <=> Pyridoxine phosphate + Orthophosphate + 2 H2O (R05838, EC 2.6.99.2). Catalysed by pyridoxine 5-phosphate synthase: Tint_2376.
Step 7: Pyridoxine phosphate => Pyridoxal phosphate. Pyridoxine phosphate + Oxygen <=> Hydrogen peroxide + Pyridoxal phosphate (R00278, EC 1.4.3.5). Catalysed by pyridoxamine 5'-phosphate oxidase: Tint_0714.

## Further reactions
* O-Phospho-4-hydroxy-L-threonine => 4-Hydroxy-L-threonine. O-Phospho-4-hydroxy-L-threonine + H2O <=> 4-Hydroxy-L-threonine + Orthophosphate (R05086, EC 4.2.3.1). Catalysed by threonine synthase: Tint_2111.
* Pyridoxine <=> Pyridoxal. Pyridoxine + Oxygen <=> Pyridoxal + Hydrogen peroxide (R01711, EC 1.4.3.5). Catalysed by pyridoxamine 5'-phosphate oxidase: Tint_0714.
* Pyridoxamine phosphate => Pyridoxal phosphate. Pyridoxamine phosphate + H2O + Oxygen <=> Pyridoxal phosphate + Ammonia + Hydrogen peroxide (R00277, EC 1.4.3.5). Catalysed by pyridoxamine 5'-phosphate oxidase: Tint_0714.
* Pyridoxamine <=> Pyridoxal. Pyridoxamine + H2O + Oxygen <=> Pyridoxal + Ammonia + Hydrogen peroxide (R01710, EC 1.4.3.5). Catalysed by pyridoxamine 5'-phosphate oxidase: Tint_0714.
